oxalate degradation VI

Organism: Zea mays Ki3
Source: MaizeGDB_E2P2_Ki3 E2P2 pathway table (computationally predicted pathway/genome database)

Identifier: PWY-7985
Pathway class: Oxalate Degradation
Evidence in the reference record: computational

Summary (from the reference record of this pathway):
Oxalate is the most oxidized two-carbon compound. It is made in high concentrations by some plants and fungi and can reach high micromolar concentrations in soil. Oxalate is toxic to mammals but is metabolized by many bacteria and plants by various pathways. In high concentrations, it causes death in humans and animals because of its corrosive effects, while smaller amounts can cause various pathological disorders, including hyperoxaluria, calcium oxalate stones, pyridoxine deficiency, and even renal failure. In oxalate-accumulating plants, calcium oxalate crystal accumulation occurs in specialized idioblast cells. The crystals are thought to deter herbivore feeding [PMID 16514014] and may also serve a role in regulating free calcium levels [PMID 15862089]. EC 6.2.1.8, oxalate—CoA ligase, the key enzyme in this pathway, was originally reported from extracts of seeds from peas [PMID 13705596, 16655888] and eventually also from lupin, pumpkin and wheat germ [PMID 4288975]. The AAE3 gene that encodes the enzyme in Arabidopsis thaliana was discovered many years later. Assays with several carboxylic and fatty acids yielded very low activity, indicating that the enzyme is highly specific for oxalate. Two mutant strains were shown to have three-fold higher levels of oxalate compared with the wild type and to have reduced and delayed germination, indicating that the enzyme is required in Arabidopsis for oxalate degradation [PMID 22447686]. Studies of the orthologous enzyme from yeast suggested that the enzyme catalyzes the first step in an oxalate degradation pathway. Since no other oxalate degrading enzymes such as EC 4.1.1.2, oxalate decarboxylase, or EC 1.2.3.4, oxalate oxidase, have been found in yeast, the AAE3-dependent pathway of oxalate degradation may be the sole pathway of degrading oxalate to CO2 in yeast [PMID 24291261].

Steps:
1. coenzyme A + oxalate + ATP => oxalyl-CoA + diphosphate + AMP (EC 6.2.1.8; OXALATE--COA-LIGASE-RXN)
   enzyme: oxalate--CoA ligase, encoded by Zm00029ab248380, Zm00029ab421360, Zm00029ab448390
2. H+ + oxalyl-CoA => CO2 + formyl-CoA (EC 4.1.1.8; OXALYL-COA-DECARBOXYLASE-RXN)
   enzyme: oxalyl-CoA decarboxylase, encoded by Zm00029ab160730, Zm00029ab351970
3. H2O + formyl-CoA => H+ + formate + coenzyme A (EC 3.1.2.10; FORMYL-COA-HYDROLASE-RXN)
   no enzyme is linked to this step in the database
4. formate + NAD+ => CO2 + NADH (EC 1.17.1.9; 1.2.1.2-RXN)
   enzyme: formate dehydrogenase, encoded by Zm00029ab201130, Zm00029ab261020, Zm00029ab398660, Zm00029ab424620

Genes (9): Zm00029ab248380, Zm00029ab421360, Zm00029ab448390, Zm00029ab160730, Zm00029ab351970, Zm00029ab201130, Zm00029ab261020, Zm00029ab398660, Zm00029ab424620
